NAD biosynthesis in Gardnerella vaginalis ATCC 14019

Genome GCF_000159155.2 (Actinomycetota); 4 of 9 orthologous groups present.

- PncB, Nicotinate phosphoribosyltransferase (COG1488; EC 6.3.4.21): HMPREF0421_RS05475 (WP_009994867.1, 469 aa)
  5-phospho-alpha-D-ribose 1-diphosphate + nicotinate + ATP + H2O = nicotinate beta-D-ribonucleotide + ADP + phosphate + diphosphate
- NadD, Nicotinate mononucleotide adenylyltransferase (COG1057; EC 2.7.7.18): HMPREF0421_RS04215 (WP_009994703.1, 278 aa)
  nicotinate beta-D-ribonucleotide + ATP + H(+) = deamido-NAD(+) + diphosphate
- NadE, NAD+ synthase (COG0171; EC 6.3.1.5): HMPREF0421_RS03095 (WP_004118066.1, 565 aa)
  deamido-NAD(+) + NH4(+) + ATP = AMP + diphosphate + NAD(+) + H(+)
- PncC, Nicotinamide mononucleotide deamidase (COG1546; EC 3.5.1.42): HMPREF0421_RS04250 (WP_009994272.1, 238 aa)
  beta-nicotinamide D-ribonucleotide + H2O = nicotinate beta-D-ribonucleotide + NH4(+)
Not found in this genome: NadB (COG0029), NadA (COG0379), NadC (COG0157), NadR (COG1056), NadR3 (COG3172)
